Organism: Magnolia biondii
Source: MapMan bin assignment (PLAZA 5.0)

Dehydrogenase (3):
MBI04_g06219_MAGBIO, MBI04_g13854_MAGBIO, MBI05_g05615_MAGBIO

MapMan bin: Nutrient uptake > nitrogen assimilation > glutamate deamination
Identifier: 25.1.5
Parent bin: Nutrient uptake > nitrogen assimilation
Child terms with annotated genes: Nutrient uptake > nitrogen assimilation > glutamate deamination > glutamate dehydrogenase (3)
